Tetrahydrofolate interconversion in Pseudomonas mangiferae

Class: One-carbon metabolism. Proteins placed by automatic annotation (unreviewed entries).

Member: glycine hydroxymethyltransferase (EC 2.1.2.1). Genes: glyA (FM069_19100, A0A553GUH5), glyA (FM069_02660, A0A553H2Y5)
  (6R)-5,10-methylene-5,6,7,8-tetrahydrofolate + glycine + H2O = (6S)-5,6,7,8-tetrahydrofolate + L-serine [RHEA:15481]
Member: methylenetetrahydrofolate reductase (NADH) (EC 1.5.1.54); methylenetetrahydrofolate reductase [NAD(P)H] (EC 1.5.1.20). Genes: metF (FM069_20195, A0A553GTZ2)
  (6S)-5-methyl-5,6,7,8-tetrahydrofolate + NAD(+) = (6R)-5,10-methylene-5,6,7,8-tetrahydrofolate + NADH + H(+) [RHEA:19821]
Member: methenyltetrahydrofolate cyclohydrolase (EC 3.5.4.9); methylenetetrahydrofolate dehydrogenase (NADP(+)) (EC 1.5.1.5). Genes: folD (FM069_18175, A0A553GVA3)
  (6R)-5,10-methenyltetrahydrofolate + H2O = (6R)-10-formyltetrahydrofolate + H(+) [RHEA:23700]
  (6R)-5,10-methylene-5,6,7,8-tetrahydrofolate + NADP(+) = (6R)-5,10-methenyltetrahydrofolate + NADPH [RHEA:22812]
